Pathway: Cobalamin transport and metabolism - Collimonas pratensis
KEGG pathway cpra04980
Organism: Collimonas pratensis (Prokaryotes > Bacteria > Betaproteobacteria > Collimonas)
Derived from the reference map by orthology, which does not show that the pathway is active here.
Class: Organismal Systems > Digestive system

[Interactions and regulation (reference wiring, genes placed by orthology)]
* CPter91_0857 [MMAB] activates Cob(II)alamin by binding.

[Genes]
* CPter91_0857: ATP:cob(I)alamin adenosyltransferase, putative [K00798; EC 2.5.1.17]
* metH (CPter91_5142): methionine synthase [K00548; EC 2.1.1.13]
